Glycolate biosynthesis in Rhizobium grahamii

Class: Organic acid metabolism. Proteins placed by automatic annotation (unreviewed entries).

Sub-pathway: glycolate from 2-phosphoglycolate
Step 1 of 1: phosphoglycolate phosphatase (EC 3.1.3.18). Genes: FZ934_06885 (A0A5Q0C8F5)
  2-phosphoglycolate + H2O = glycolate + phosphate [RHEA:14369]
